Path2Models BMID000000140883: Pantothenate and CoA biosynthesis
Organism: Methanopyrus kandleri (strain AV19 / DSM 6324 / JCM 9639 / NBRC 100938)
11 reactions and 10 genes.
The model assigns no subsystems; reactions are grouped by the KEGG pathway of their KEGG reaction, so a group may be only a fragment of its pathway. Arrows are two-way because the pipeline did not curate directions.

reaction | equation | compartment | EC | gene rule | PMID
pyruvate:pyruvate acetaldehydetransferase (decarboxylating) | H(+) + 2 pyruvate <-> CO(2) + 2-acetyllactate | intracellular | 2.2.1.6, 4.1.3.18 | MK_RS02825 or ilvN or MK_RS06595 | -
2,3-Dihydroxy-3-methylbutanoate:NADP+ oxidoreductase (isomerizing) | H(+) + 2-acetyllactate + NADPH <-> NADP(+) + 2,3-dihydroxy-3-methylbutanoate | intracellular | 1.1.1.86 | ilvC | -
2,3-Dihydroxy-3-methylbutanoate hydro-lyase | 2,3-dihydroxy-3-methylbutanoate <-> H2O + 3-methyl-2-oxobutanoate | intracellular | 4.2.1.9 | ilvD | -
L-Valine:2-oxoglutarate aminotransferase | 3-methyl-2-oxobutanoate + L-glutamate <-> L-valine zwitterion + 2-oxoglutarate | intracellular | 2.6.1.42, 2.6.1.6 | ilvE | -
N-[(R)-4'-Phosphopantothenoyl]-L-cysteine carboxy-lyase | H(+) + N-[(R)-4-phosphonatopantothenoyl]-L-cysteinate <-> CO(2) + D-pantetheine 4'-phosphate | intracellular | 4.1.1.36 | coaBC | -
ATP:pantetheine-4'-phosphate adenylyltransferase | H(+) + ATP + D-pantetheine 4'-phosphate <-> diphosphate(3-) + 3'-dephospho-CoA(2-) | intracellular | 2.7.7.3 | MK_RS08030 | -
Dephospho-CoA nucleotidohydrolase | H2O + 3'-dephospho-CoA(2-) <-> 2 H(+) + AMP + D-pantetheine 4'-phosphate | intracellular | 3.6.1.9 | MK_RS08030 | -
(R)-4'-Phosphopantothenate:L-cysteine ligase | H(+) + diphosphate(3-) + AMP + N-[(R)-4-phosphonatopantothenoyl]-L-cysteinate <-> ATP + (R)-4'-phosphopantothenate + L-cysteine zwitterion | intracellular | 6.3.2.5 | coaBC | -
(R)-4'-Phosphopantothenate:L-cysteine ligase | (R)-4'-phosphopantothenate + L-cysteine zwitterion + CTP(3-) <-> H(+) + diphosphate(3-) + CMP + N-[(R)-4-phosphonatopantothenoyl]-L-cysteinate | intracellular | 6.3.2.5 | coaBC | -
(R)-4-phosphopantoate:beta-alanine ligase (AMP-forming) | H(+) + diphosphate(3-) + AMP + (R)-4'-phosphopantothenate <-> beta-alanine zwitterion + (R)-4-phosphonatopantoate + ATP | intracellular | 6.3.2.36 | MK_RS03800 | -
ATP:(R)-pantoate 4-phosphotransferase | H(+) + (R)-4-phosphonatopantoate + ADP <-> ATP + (R)-pantoate | intracellular | 2.7.1.169 | MK_RS03905 | -